# Bacterial secretion system - Xylella fastidiosa M12
KEGG pathway xfm03070
Organism: Xylella fastidiosa M12 (Prokaryotes > Bacteria > other Gammaproteobacteria > Xylella)
Genes are placed on KEGG's reference pathway by orthology. The organism may not use every step.
Class: Environmental Information Processing > Membrane transport

Genes
- Xfasm12_0866: general secretory pathway protein D precursor [K02453]
- Xfasm12_0856: general secretory pathway protein E [K02454; EC 7.4.2.8]
- Xfasm12_0857: general secretory pathway protein F [K02455]
- Xfasm12_0858: general secretory pathway protein G precursor [K02456]
- Xfasm12_0859: general secretory pathway protein H precursor [K02457]
- Xfasm12_0860: general secretory pathway protein I precursor [K02458]
- Xfasm12_0861: general secretory pathway protein J precursor [K02459]
- Xfasm12_0862: general secretory pathway protein K [K02460]
- Xfasm12_0863: general secretory pathway protein L [K02461]
- Xfasm12_0864: putative general secretion pathway protein M [K02462]
- Xfasm12_2039: preprotein translocase SecA subunit [K03070; EC 7.4.2.8]
- Xfasm12_1222: protein-export protein SecB [K03071]
- Xfasm12_0193: protein-export membrane protein SecD [K03072]
- Xfasm12_2202: preprotein translocase SecE subunit [K03073]
- Xfasm12_0194: protein-export membrane protein SecF [K03074]
- Xfasm12_0268: protein-export membrane protein SecG [K03075]
- Xfasm12_0514: preprotein translocase SecY subunit [K03076]
- Xfasm12_0057: signal recognition particle protein [K03106; EC 3.6.5.4]
- Xfasm12_1055: cell division protein [K03110]
- Xfasm12_1738: SEC-independent protein translocase [K03116]
- Xfasm12_1739: SEC-independent protein translocase [K03117]
- Xfasm12_1740: SEC-independent protein translocase [K03118]
- Xfasm12_0192: preprotein translocase YajC subunit [K03210]
- Xfasm12_2314: 60kDa inner-membrane protein [K03217]
- Xfasm12_1567: hemolysin secretion protein D [K11003]
- Xfasm12_1566: toxin secretion ABC transporter ATP-binding protein [K11004]
- Xfasm12_2156: outer membrane export factor [K12340]
